Organism: Spirodela polyrhiza
Source: MapMan bin assignment (PLAZA 5.0)

Genes assigned to this bin (1):
- Spipo11G0050200

MapMan bin: Chromatin organisation > nucleosome remodeling > SWR1 chromatin remodeling complex > SWR1/NuA4-complexes shared module > component ARP4
Identifier: 12.4.4.7.1
Parent bin: Chromatin organisation > nucleosome remodeling > SWR1 chromatin remodeling complex > SWR1/NuA4-complexes shared module
